Coenzyme A biosynthesis in Mikania micrantha

Class: Cofactor biosynthesis. Proteins placed by automatic annotation (unreviewed entries).

Sub-pathway: CoA from (R)-pantothenate
Step 1 of 5: pantothenate kinase (EC 2.7.1.33). Genes: E3N88_21079 (A0A5N6NIT3)
  (R)-pantothenate + ATP = (R)-4'-phosphopantothenate + ADP + H(+) [RHEA:16373]
  (R)-4'-phosphopantetheine + H2O = (R)-pantetheine + phosphate [RHEA:68328]
  (R)-4'-phosphopantetheine sulfonate + H2O = (R)-pantetheine sulfonate + phosphate [RHEA:68336]
